Tyrosine metabolism - Megasphaera elsdenii
KEGG pathway med00350
Organism: Megasphaera elsdenii (Prokaryotes > Bacteria > other Bacillota > Megasphaera)
Derived from the reference map by orthology, which does not show that the pathway is active here.
Class: Metabolism > Amino acid metabolism

Reactions:
* L-Tyrosine <=> 3-(4-Hydroxyphenyl)pyruvate. L-Tyrosine + 2-Oxoglutarate <=> 3-(4-Hydroxyphenyl)pyruvate + L-Glutamate (R00734, EC 2.6.1.1, 2.6.1.9). Catalysed by histidinol-phosphate aminotransferase: MELS_0231; aspartate aminotransferase: MELS_1033.
* 3,4-Dihydroxyphenylethyleneglycol <=> 3,4-Dihydroxymandelaldehyde. 3,4-Dihydroxyphenylethyleneglycol + NAD+ <=> 3,4-Dihydroxymandelaldehyde + NADH + H+ (R04880, EC 1.1.1.1). Catalysed by alcohol dehydrogenase: MELS_0410.
